Archaeosine-tRNA biosynthesis in Natrialba magadii ATCC 43099

Class: tRNA modification. Proteins placed by automatic annotation (unreviewed entries).

Member: tRNA-guanine(15) transglycosylase (EC 2.4.2.48). Genes: tgtA (Nmag_2676, D3SZ42)
  guanosine(15) in tRNA + 7-cyano-7-carbaguanine = 7-cyano-7-carbaguanosine(15) in tRNA + guanine [RHEA:43164]
Other members. Genes: arcS (Nmag_2683, D3SZ49)
